# Oxidative phosphorylation - Aulosira laxa
KEGG pathway alax00190
Organism: Aulosira laxa (Prokaryotes > Bacteria > Cyanobacteriota > Aulosira)
Derived from the reference map by orthology, which does not show that the pathway is active here.
Class: Metabolism > Energy metabolism

Reactions
Succinate + Quinone => Fumarate + Hydroquinone. Quinone + Succinate <=> Hydroquinone + Fumarate (R02164, EC 1.3.5.1). Catalysed by succinate dehydrogenase flavoprotein subunit: NIES50_12210; succinate dehydrogenase iron-sulfur subunit: NIES50_01700; succinate dehydrogenase cytochrome b subunit: NIES50_04010.
Ubiquinone + NADH + H+ => Ubiquinol + NAD+. Ubiquinone + NADH + H+ + 4 H+ <=> Ubiquinol + NAD+ + 4 H+ (R11945, EC 7.1.1.2). Catalysed by NAD(P)H-quinone oxidoreductase subunit 1: NIES50_43300; NAD(P)H-quinone oxidoreductase subunit 2: NIES50_18670; NAD(P)H-quinone oxidoreductase subunit 3: NIES50_05830; NAD(P)H-quinone oxidoreductase subunit 4: NIES50_11440, NIES50_13980, NIES50_18550, ndhD (NIES50_31110), NIES50_56380; NAD(P)H-quinone oxidoreductase subunit 4L: NIES50_43270; NAD(P)H-quinone oxidoreductase subunit 5: NIES50_11430, NIES50_13990, NIES50_31130; NAD(P)H-quinone oxidoreductase subunit 6: NIES50_43280; NAD(P)H-quinone oxidoreductase subunit H: NIES50_27150; NAD(P)H-quinone oxidoreductase subunit I: ndhI (NIES50_43290); NAD(P)H-quinone oxidoreductase subunit J: NIES50_05850; NAD(P)H-quinone oxidoreductase subunit K: NIES50_05840; NAD(P)H-quinone oxidoreductase subunit L: ictA (NIES50_14590); NAD(P)H-quinone oxidoreductase subunit M: NIES50_10100; NAD(P)H-quinone oxidoreductase subunit N: NIES50_03540; bidirectional [NiFe] hydrogenase diaphorase subunit: NIES50_63550; bidirectional [NiFe] hydrogenase diaphorase subunit: hoxF (NIES50_63560); bidirectional [NiFe] hydrogenase diaphorase subunit: hoxU (NIES50_62500).

Other genes on the map
NIES50_56090: NADH dehydrogenase [K03885; EC 1.6.5.9]
NIES50_56170: FAD-dependent pyridine nucleotide-disulfide oxidoreductase [K03885; EC 1.6.5.9]
NIES50_45050: protoheme IX farnesyltransferase [K02257; EC 2.5.1.141]
NIES50_00420: cytochrome c oxidase subunit III [K02276; EC 7.1.1.9]
NIES50_21350: cytochrome c oxidase subunit III [K02276; EC 7.1.1.9]
NIES50_45090: cytochrome c oxidase subunit III [K02276; EC 7.1.1.9]
NIES50_46260: cytochrome c oxidase [K02276; EC 7.1.1.9]
NIES50_50740: cytochrome c oxidase subunit III [K02276; EC 7.1.1.9]
NIES50_00430: cytochrome c oxidase subunit I [K02274; EC 7.1.1.9]
coxA (NIES50_21340): cytochrome c oxidase subunit I [K02274; EC 7.1.1.9]
NIES50_45080: cytochrome c oxidase subunit I [K02274; EC 7.1.1.9]
NIES50_46250: cytochrome c oxidase subunit I [K02274; EC 7.1.1.9]
NIES50_50730: cytochrome c oxidase subunit I [K02274; EC 7.1.1.9]
NIES50_00440: cytochrome c oxidase subunit II [K02275; EC 7.1.1.9]
NIES50_20820: cytochrome c oxidase subunit II [K02275; EC 7.1.1.9]
NIES50_45070: cytochrome c oxidase subunit II [K02275; EC 7.1.1.9]
coxB (NIES50_46240): cytochrome c oxidase subunit II [K02275; EC 7.1.1.9]
NIES50_50720: cytochrome C oxidase subunit II, transmembrane region [K02275; EC 7.1.1.9]
NIES50_45060: cytochrome oxidase assembly [K02259; EC 1.17.99.9]
NIES50_04090: cytochrome bd ubiquinol oxidase subunit I [K00425; EC 7.1.1.7]
NIES50_47240: cytochrome bd ubiquinol oxidase subunit I [K00425; EC 7.1.1.7]
NIES50_04100: cytochrome d ubiquinol oxidase subunit II [K00426; EC 7.1.1.7]
NIES50_47250: cytochrome bd ubiquinol oxidase, subunit II [K00426; EC 7.1.1.7]
NIES50_66160: ATP synthase F1 subunit alpha [K02111; EC 7.1.2.2, 7.2.2.1]
NIES50_19490: ATP synthase F1 subunit beta [K02112; EC 7.1.2.2, 7.2.2.1]
NIES50_66170: ATP synthase F1 subuint gamma [K02115]
NIES50_66150: ATP synthase F1 subuint delta [K02113]
atpC (NIES50_19480): F0F1 ATP synthase subunit epsilon [K02114]
NIES50_66110: ATP synthase F0 subunit A [K02108]
NIES50_66130: H+-transporting two-sector ATPase subunit B/B' [K02109]
NIES50_66140: ATP synthase F0 subunit B [K02109]
NIES50_66120: ATP synthase F0 subunit C [K02110]
NIES50_01070: inorganic pyrophosphatase [K01507; EC 3.6.1.1]
NIES50_24580: polyphosphate kinase [K00937; EC 2.7.4.1]
NIES50_51170: polyphosphate kinase [K00937; EC 2.7.4.1]

Modules complete in this genome
NAD(P)H:quinone oxidoreductase, chloroplasts and cyanobacteria (M00145)
Cytochrome c oxidase, prokaryotes (M00155)
F-type ATPase, prokaryotes and chloroplasts (M00157)
